Clusters of the STRING functional association network
Organism: Nocardia terpenica

Mixed, incl. Bacterial protein of unknown function (DUF899), and Biosynthesis of various secondary metabolites - part 2: KZM74046.1, KZM73245.1, KZM73246.1, KZM74047.1, KZM73247.1
Mixed, incl. Antioxidant, and Short chain dehydrogenase: KZM73253.1, KZM73254.1, KZM73255.1, KZM73256.1, KZM73257.1
Mixed, incl. Methyltransferase type 12, and Fatty acid desaturase: FabD-2, KZM73882.1, KZM73884.1, KZM73886.1, KZM73888.1
Fatty acid degradation, and Acyl-CoA dehydrogenase, N-terminal domain: KZM71288.1, KZM71763.1, AWN90_01580, KZM71491.1, KZM71492.1, KZM71804.1, KZM71544.1, KZM71742.1, KZM71847.1, KZM70372.1, KZM69849.1, KZM70101.1, KZM70117.1, KZM70118.1, KZM70228.1, KZM70229.1, KZM69689.1, fabG, KZM69691.1, KZM69492.1, KZM69587.1, KZM69591.1, KZM69592.1, KZM68588.1, KZM68589.1, KZM68632.1, KZM68686.1, KZM68719.1, KZM68720.1, KZM68753.1, KZM69383.1, KZM68783.1, KZM68957.1, KZM69425.1, KZM69444.1, KZM75924.1, KZM75983.1, KZM76012.1, KZM76083.1, nbrU, KZM75428.1, KZM75442.1, AWN90_18860, KZM75662.1, KZM75665.1, KZM75696.1, KZM74929.1, KZM75114.1, KZM72554.1, KZM73147.1, KZM73179.1, KZM70615.1, KZM70655.1, KZM70658.1, KZM70879.1
Fatty acid degradation, and Tetracycline biosynthesis: KZM71288.1, KZM71763.1, KZM71804.1, KZM71544.1, KZM71742.1, KZM71847.1, KZM70372.1, KZM70101.1, KZM69689.1, fabG, KZM69691.1, KZM69492.1, KZM69591.1, KZM69592.1, KZM68588.1, KZM68589.1, KZM68632.1, KZM68686.1, KZM68719.1, KZM69383.1, KZM68783.1, KZM68957.1, KZM69425.1, KZM69444.1, KZM75924.1, KZM76012.1, KZM76083.1, nbrU, KZM75428.1, KZM75442.1, AWN90_18860, KZM75662.1, KZM75665.1, KZM75114.1, KZM72554.1, KZM73147.1, KZM73179.1, KZM70615.1, KZM70655.1, KZM70658.1, KZM70879.1
Fatty acid degradation, and Tetracycline biosynthesis: KZM71288.1, KZM71763.1, KZM71804.1, KZM71544.1, KZM70372.1, KZM70101.1, KZM69492.1, KZM69591.1, KZM69592.1, KZM68588.1, KZM68589.1, KZM68632.1, KZM68686.1, KZM68719.1, KZM69383.1, KZM68783.1, KZM68957.1, KZM69425.1, KZM69444.1, KZM75924.1, KZM76012.1, KZM76083.1, nbrU, KZM75428.1, KZM75442.1, AWN90_18860, KZM75662.1, KZM75665.1, KZM75114.1, KZM72554.1, KZM73147.1, KZM73179.1, KZM70615.1, KZM70655.1, KZM70658.1, KZM70879.1
Mixed, incl. Thiolase, conserved site, and 3-hydroxyacyl-CoA dehydrogenase, C-terminal: KZM71288.1, KZM71804.1, KZM71544.1, KZM70372.1, KZM69492.1, KZM68588.1, KZM68589.1, KZM68632.1, KZM68719.1, KZM69383.1, KZM68783.1, KZM68957.1, KZM75924.1, KZM76012.1, KZM76083.1, KZM75442.1, AWN90_18860, KZM73147.1, KZM70655.1, KZM70879.1
Mixed, incl. Thiolase, conserved site, and 3-hydroxyacyl-CoA dehydrogenase, C-terminal: KZM71288.1, KZM68588.1, KZM68589.1, KZM68632.1, KZM68719.1, KZM68783.1, KZM76012.1, KZM76083.1, KZM73147.1, KZM70655.1, KZM70879.1
3-hydroxyacyl-CoA dehydrogenase, C-terminal, and Thiolase, conserved site: KZM71288.1, KZM68588.1, KZM68589.1, KZM76012.1, KZM73147.1, KZM70879.1
alpha-Linolenic acid metabolism, and Tetracycline biosynthesis: KZM71804.1, KZM71544.1, KZM69492.1, KZM75924.1, KZM75442.1, AWN90_18860
Mixed, incl. Caprolactam degradation, and Crotonyl-CoA reductase: KZM71763.1, KZM69591.1, KZM69592.1, KZM68686.1, KZM69425.1, nbrU, KZM75428.1, KZM75662.1, KZM75665.1, KZM75114.1, KZM72554.1, KZM73179.1, KZM70615.1
Delta(3,5)-Delta(2,4)-dienoyl-CoA isomerase Ech1-like, and Acyl-CoA dehydrogenase, C-terminal domain: KZM71763.1, KZM68686.1, KZM75662.1, KZM75665.1, KZM72554.1
Structural constituent of ribosome: rpsP, rpsF, rpsR, rplI, rpsJ, rplC, rplD, rplW, rplB, rpsS, rplV, rpsC, rplP, rpmC, rpsQ, rplN, rplX, rplE, rpsN, rpsH, rplF, rplR, rpsE, rpmD, rplO, rpmJ, rpsM, rpsK, rpsD, rplQ, rplM, rpsI, rpmE, rplS, rpsB, rpsO, efp, rplT, rpmI, rpsT, rpmA, rplU, rplY, rpmF-2, rpmE2, rpmB, rpmG, rpsN-2, rpsR-2, rpsG, rpsL, rplL, rplJ, rplA, rplK, rpmG-2, rpmB-2
Fatty acid synthase complex, and Fatty acid beta-oxidation using acyl-CoA dehydrogenase: KZM71742.1, KZM71847.1, KZM69689.1, fabG, KZM69691.1
Structural constituent of ribosome: rpsP, rpsF, rpsR, rplI, rpsJ, rplC, rplD, rplW, rplB, rpsS, rplV, rpsC, rplP, rpmC, rpsQ, rplN, rplX, rplE, rpsN, rpsH, rplF, rplR, rpsE, rpmD, rplO, rpmJ, rpsM, rpsK, rpsD, rplQ, rplM, rpsI, rpmE, rplS, rpsB, rpsO, rplT, rpmI, rpsT, rpmA, rplU, rplY, rpsG, rpsL, rplL, rplJ, rplA, rplK, rpmG-2, rpmB-2
Structural constituent of ribosome: rpsP, rpsF, rpsR, rplI, rpsJ, rplC, rplD, rplW, rplB, rpsS, rplV, rpsC, rplP, rpmC, rpsQ, rplN, rplX, rplE, rpsH, rplF, rplR, rpsE, rpmD, rplO, rpsM, rpsK, rpsD, rplQ, rplM, rpsI, rplS, rpsB, rpsO, rplT, rpmI, rpsT, rpmA, rplU, rplY, rpsG, rpsL, rplL, rplJ, rplA, rplK
Mixed, incl. Electron transfer flavoprotein domain, and Acyl-CoA dehydrogenase, conserved site: KZM71491.1, KZM71492.1, KZM69849.1, KZM70117.1, KZM70118.1, KZM75983.1, KZM74929.1
Structural constituent of ribosome: rpsP, rpsJ, rplC, rplD, rplW, rplB, rpsS, rplV, rpsC, rplP, rpmC, rpsQ, rplN, rplX, rplE, rpsH, rplF, rplR, rpsE, rpmD, rplO, rpsM, rpsK, rpsD, rplQ, rplM, rpsI, rplS, rpsB, rpsO, rplT, rpmI, rpmA, rplU, rpsG, rpsL, rplL, rplJ, rplA, rplK
Mixed, incl. Leucine catabolic process, and Biotin-binding site: KZM71040.1, KZM71041.1, KZM71042.1, KZM71043.1, KZM71044.1, KZM71045.1, KZM71046.1
Mixed, incl. Acetyl-coenzyme A carboxyltransferase, N-terminal, and Methylmalonyl-CoA mutase: KZM71818.1, KZM69860.1, KZM75966.1, KZM75971.1, icmF, mce, KZM72539.1, KZM72540.1, KZM72541.1, KZM72324.1, KZM72327.1, KZM70656.1, KZM70657.1, KZM70659.1, KZM70660.1, KZM70661.1
Mixed, incl. Methylmalonyl-CoA mutase, and Biotin-lipoyl like: KZM71818.1, KZM69860.1, KZM75966.1, KZM75971.1, icmF, mce, KZM72539.1, KZM72540.1, KZM72541.1, KZM72324.1, KZM72327.1
Biotin-lipoyl like, and Acetyl-coenzyme A carboxyltransferase, C-terminal: KZM71818.1, KZM75966.1, KZM75971.1, mce, KZM72324.1, KZM72327.1
Ribosome: rpsP, rpsJ, rplC, rplD, rplW, rplB, rpsS, rplV, rpsC, rplP, rpmC, rpsQ, rplN, rplX, rplE, rpsH, rplF, rplR, rpsE, rpmD, rplO, rpsM, rpsK, rpsD, rplQ, rplM, rpsI, rplS, rpsB, rpsO, rplT, rpmA, rplU, rpsG, rpsL
Methylmalonyl-CoA mutase, and CobW/HypB/UreG, nucleotide-binding domain: KZM69860.1, icmF, KZM72539.1, KZM72540.1, KZM72541.1
Mixed, incl. Leucine catabolic process, and Oxaloacetate metabolic process: KZM70656.1, KZM70657.1, KZM70659.1, KZM70660.1, KZM70661.1
Ribosome: rpsJ, rplC, rplD, rplW, rplB, rpsS, rplV, rpsC, rplP, rpmC, rpsQ, rplN, rplX, rplE, rpsH, rplF, rplR, rpsE, rpmD, rplO, rpsM, rpsK, rpsD, rplQ, rplM, rpsO, rpsG, rpsL
Mixed, incl. Cholesterol metabolic process, and Steroid degradation: KZM68625.1, KZM68626.1, KZM69350.1, KZM68681.1, KZM68682.1, KZM68683.1, KZM68732.1, KZM68733.1, KZM68735.1, KZM68736.1, KZM69376.1, KZM68737.1, KZM68738.1, KZM68742.1, KZM68743.1, AWN90_13210, KZM68755.1, KZM68756.1, KZM68757.1, KZM69381.1, KZM68758.1, KZM68766.1, KZM68767.1, KZM68768.1, KZM68769.1, KZM68770.1, KZM69382.1, KZM68771.1, KZM68775.1, KZM68776.1, KZM69384.1, KZM68777.1, KZM69385.1, KZM68778.1, KZM68785.1, KZM68786.1, KZM68787.1, KZM68788.1, KZM68789.1, KZM68791.1, KZM68797.1, KZM68798.1, KZM68799.1, fabG-2, AWN90_18490, KZM74187.1, KZM73791.1, KZM73792.1, KZM73793.1, KZM72082.1, KZM70669.1
Mixed, incl. Steroid degradation, and Cholesterol metabolic process: KZM69350.1, KZM68732.1, KZM68733.1, KZM68735.1, KZM68736.1, KZM69376.1, KZM68737.1, KZM68738.1, KZM68742.1, KZM68743.1, AWN90_13210, KZM68755.1, KZM68756.1, KZM68757.1, KZM69381.1, KZM68758.1, KZM68766.1, KZM68767.1, KZM68768.1, KZM68769.1, KZM68770.1, KZM69382.1, KZM68771.1, KZM68775.1, KZM68776.1, KZM69384.1, KZM68777.1, KZM69385.1, KZM68778.1, KZM68785.1, KZM68786.1, KZM68787.1, KZM68788.1, KZM68789.1, KZM68791.1, KZM68797.1, KZM68798.1, KZM68799.1, fabG-2, AWN90_18490, KZM74187.1, KZM73791.1, KZM73792.1, KZM73793.1, KZM72082.1, KZM70669.1
Mixed, incl. Cholesterol metabolic process, and Acyl-CoA dehydrogenase, C-terminal domain: KZM68732.1, KZM68733.1, KZM68735.1, KZM68736.1, KZM69376.1, KZM68737.1, KZM68738.1, KZM68742.1, KZM68766.1, KZM68767.1, KZM68768.1, KZM68769.1, KZM68770.1, KZM69382.1, KZM68771.1, KZM68775.1, KZM68776.1, KZM69384.1, KZM68777.1, KZM69385.1, KZM68778.1, KZM68786.1, KZM68787.1, KZM68788.1, KZM68789.1, KZM68791.1
Mixed, incl. Lipid oxidation, and DUF35 OB-fold domain, acyl-CoA-associated: KZM68732.1, KZM68733.1, KZM68735.1, KZM68736.1, KZM69376.1, KZM68737.1, KZM68738.1, KZM68775.1, KZM68776.1, KZM69384.1, KZM68777.1, KZM69385.1, KZM68786.1, KZM68787.1, KZM68788.1, KZM68789.1, KZM68791.1
Mixed, incl. DUF35 OB-fold domain, acyl-CoA-associated, and Lipid oxidation: KZM68732.1, KZM68733.1, KZM68735.1, KZM68736.1, KZM69376.1, KZM68737.1, KZM68738.1, KZM68786.1, KZM68787.1, KZM68788.1, KZM68789.1, KZM68791.1
Mixed, incl. C-acetyltransferase activity, and DUF35 OB-fold domain, acyl-CoA-associated: KZM68735.1, KZM68736.1, KZM69376.1, KZM68737.1, KZM68738.1
rRNA-binding: rpsJ, rplD, rplV, rplP, rplN, rpsH, rplF, rpsE, rpsM, rpsK, rpsD, rplQ, rplM, rpsG, rpsL
Mixed, incl. DUF35 OB-fold domain, acyl-CoA-associated, and F420-dependent oxidoreductase-predicted, Rv3520c: KZM68786.1, KZM68787.1, KZM68788.1, KZM68789.1, KZM68791.1
CoA-transferase activity, and Nitronate monooxygenase: KZM68775.1, KZM68776.1, KZM69384.1, KZM68777.1, KZM69385.1
Mixed, incl. Small ribosomal subunit, and Large ribosomal subunit: rpsJ, rplD, rplN, rpsH, rpsE, rpsL
Acyl-CoA dehydrogenase, C-terminal domain, and Prodigiosin biosynthesis: KZM68767.1, KZM68768.1, KZM68769.1, KZM69382.1, KZM68771.1
Steroid degradation, and Signaling receptor activity: KZM69350.1, KZM68743.1, AWN90_13210, KZM68755.1, KZM68756.1, KZM68757.1, KZM69381.1, KZM68758.1, KZM68785.1, AWN90_18490, KZM74187.1, KZM73791.1, KZM73792.1, KZM73793.1, KZM72082.1, KZM70669.1
Steroid degradation: KZM69350.1, KZM68743.1, AWN90_13210, KZM68755.1, KZM68756.1, KZM68757.1, KZM69381.1, KZM68758.1, KZM68785.1, AWN90_18490, KZM70669.1
Steroid degradation: KZM69350.1, KZM68743.1, KZM69381.1, KZM68785.1, AWN90_18490, KZM70669.1
